Pathway: Arachidonic acid metabolism - Ailuropoda melanoleuca (giant panda)
KEGG pathway aml00590
Organism: Ailuropoda melanoleuca (giant panda) (Eukaryotes > Animals > Mammals > Carnivora)
Genes are placed on KEGG's reference pathway by orthology. The organism may not use every step.
Class: Metabolism > Lipid metabolism

## Reactions
Phosphatidylcholine <=> Arachidonate. Phosphatidylcholine + H2O <=> 1-Acyl-sn-glycero-3-phosphocholine + Arachidonate (R01317, EC 3.1.1.4). Catalysed by secretory phospholipase A2: 100463545, PLA2G2F (100463798), PLA2G2C (100464051), PLA2G10 (100471349), PLA2G1B (100473488), PLA2G12A (100475358), PLA2G2E (100478212), PLA2G3 (100479059), PLA2G12B (100480927), PLA2G5 (100484745), PLA2G2D (117796269); phospholipase B1, membrane-associated: PLB1 (100471208); cytosolic phospholipase A2: PLA2G4F (100469987), PLA2G4D (100470240), PLA2G4E (100470490), 100470998, PLA2G4A (100482619); calcium-independent phospholipase A2: PLA2G6 (100472577); HRAS-like suppressor 3: 100467983, PLAAT3 (100476627).
Arachidonate => Prostaglandin G2. Arachidonate + 2 Oxygen <=> Prostaglandin G2 (R01590, EC 1.14.99.1). Catalysed by prostaglandin-endoperoxide synthase 1: PTGS1 (100481235); prostaglandin-endoperoxide synthase 2: PTGS2 (100481615).
Prostaglandin G2 => Prostaglandin H2. Prostaglandin H2 + Acceptor + H2O <=> Prostaglandin G2 + Reduced acceptor (R00073, EC 1.14.99.1). Catalysed by prostaglandin-endoperoxide synthase 1: PTGS1; prostaglandin-endoperoxide synthase 2: PTGS2.
Prostaglandin F2alpha => 15-Keto-prostaglandin F2alpha. Prostaglandin F2alpha + NAD+ <=> 15-Keto-prostaglandin F2alpha + NADH + H+ (R02683, EC 1.1.1.141). Catalysed by 15-hydroxyprostaglandin dehydrogenase (NAD): HPGD (100476658).
Prostaglandin H2 <=> Prostaglandin E2 (R02265, EC 5.3.99.3). Catalysed by microsomal prostaglandin-E synthase 2: PTGES2 (100469153); microsomal prostaglandin-E synthase 1: 100465480; cytosolic prostaglandin-E synthase: PTGES3 (100464308), 117798720.
Prostaglandin E2 => (5Z,13E)-11alpha-Hydroxy-9,15-dioxoprost-5,13-dienoate. Prostaglandin E2 + NAD+ <=> (5Z,13E)-11alpha-Hydroxy-9,15-dioxoprost-5,13-dienoate + NADH + H+ (R02580, EC 1.1.1.141). Catalysed by 15-hydroxyprostaglandin dehydrogenase (NAD): HPGD.
(5Z,13E)-11alpha-Hydroxy-9,15-dioxoprost-5,13-dienoate => (5Z)-11alpha-Hydroxy-9,15-dioxoprostanoate. (5Z)-11alpha-Hydroxy-9,15-dioxoprostanoate + NAD+ <=> (5Z,13E)-11alpha-Hydroxy-9,15-dioxoprost-5,13-dienoate + NADH + H+ (R04556, EC 1.3.1.48). Catalysed by prostaglandin reductase 3: PTGR3 (100467861); prostaglandin reductase 1: PTGR1 (100477631); prostaglandin reductase 2: PTGR2 (100469562).
(5Z,13E)-11alpha-Hydroxy-9,15-dioxoprost-5,13-dienoate => (5Z)-11alpha-Hydroxy-9,15-dioxoprostanoate. (5Z)-11alpha-Hydroxy-9,15-dioxoprostanoate + NADP+ <=> (5Z,13E)-11alpha-Hydroxy-9,15-dioxoprost-5,13-dienoate + NADPH + H+ (R04557, EC 1.3.1.48). Catalysed by prostaglandin reductase 3: PTGR3; prostaglandin reductase 1: PTGR1; prostaglandin reductase 2: PTGR2.
Prostaglandin E2 => Prostaglandin F2alpha. Prostaglandin F2alpha + NADP+ <=> Prostaglandin E2 + NADPH + H+ (R02581, EC 1.1.1.184, 1.1.1.189). Catalysed by carbonyl reductase 1: 100463727, 100482421, 100482670; carbonyl reductase 2: 105237507; carbonyl reductase 3: 100482919.
Prostaglandin H2 <=> Prostaglandin D2 (R02266, EC 5.3.99.2). Catalysed by prostaglandin-H2 D-isomerase: HPGDS (100466392), PTGDS (100474593).
Prostaglandin D2 => 11-epi-Prostaglandin F2alpha. 11-epi-Prostaglandin F2alpha + NADP+ <=> Prostaglandin D2 + H+ + NADPH (R02799, EC 1.1.1.188). Catalysed by aldo-keto reductase family 1 member C3: 100483758.
Prostaglandin H2 <=> Prostaglandin I2 (R02267, EC 5.3.99.4). Catalysed by prostacyclin synthase: PTGIS (100466540).
Prostaglandin H2 <=> Thromboxane A2 (R02268, EC 5.3.99.5). Catalysed by thromboxane-A synthase: TBXAS1 (100481563).
Prostaglandin H2 => Prostaglandin F2alpha. Thioredoxin + Prostaglandin H2 <=> Thioredoxin disulfide + Prostaglandin F2alpha (R09506, EC 1.11.1.20). Catalysed by prostamide/prostaglandin F2alpha synthase: PRXL2B (100476330).
Arachidonate => 15(S)-HPETE. Arachidonate + Oxygen <=> 15(S)-HPETE (R01593, EC 1.13.11.33). Catalysed by arachidonate 15-lipoxygenase: ALOX15 (100479002); arachidonate 15-lipoxygenase (second type) / 8-lipoxygenase (S-type): ALOX15B (100475233).
15(S)-HPETE => (15S)-15-Hydroxy-5,8,11-cis-13-trans-eicosatetraenoate. 2 Glutathione + 15(S)-HPETE <=> Glutathione disulfide + (15S)-15-Hydroxy-5,8,11-cis-13-trans-eicosatetraenoate + H2O (R07035, EC 1.11.1.12). Catalysed by phospholipid-hydroperoxide glutathione peroxidase: GPX4 (100464258).
15(S)-HPETE <=> 15H-11,12-EETA (R07042, EC 1.14.14.1). Catalysed by cytochrome P450 family 2 subfamily C: 100468534, 100470213, 100471407; cytochrome P450 family 2 subfamily J: CYP2J2 (100482335).
15H-11,12-EETA => 11,12,15-THETA. 15H-11,12-EETA + H2O <=> 11,12,15-THETA (R07044, EC 1.14.14.1). Catalysed by cytochrome P450 family 2 subfamily J: CYP2J2.
15(S)-HPETE <=> 11H-14,15-EETA (R07043, EC 1.14.14.1). Catalysed by cytochrome P450 family 2 subfamily C: 100468534, 100470213, 100471407; cytochrome P450 family 2 subfamily J: CYP2J2.
11H-14,15-EETA => 11,14,15-THETA. 11H-14,15-EETA + H2O <=> 11,14,15-THETA (R07045, EC 1.14.14.1). Catalysed by cytochrome P450 family 2 subfamily J: CYP2J2.
Arachidonate => 5(S)-HPETE. Arachidonate + Oxygen <=> 5(S)-HPETE (R01595, EC 1.13.11.34). Catalysed by arachidonate 5-lipoxygenase: ALOX5 (100476416).
5(S)-HPETE => Leukotriene A4. 5(S)-HPETE <=> Leukotriene A4 + H2O (R03058, EC 1.13.11.34). Catalysed by arachidonate 5-lipoxygenase: ALOX5.
Leukotriene A4 => Leukotriene B4. Leukotriene A4 + H2O <=> Leukotriene B4 (R03057, EC 3.3.2.6). Catalysed by leukotriene-A4 hydrolase: LTA4H (100468914).
Leukotriene B4 => 12-Keto-leukotriene B4. Leukotriene B4 + NAD+ <=> 12-Keto-leukotriene B4 + H+ + NADH (R03863, EC 1.3.1.48). Catalysed by prostaglandin reductase 3: PTGR3; prostaglandin reductase 1: PTGR1; prostaglandin reductase 2: PTGR2.
Leukotriene B4 => 12-Keto-leukotriene B4. Leukotriene B4 + NADP+ <=> 12-Keto-leukotriene B4 + H+ + NADPH (R03864, EC 1.3.1.48). Catalysed by prostaglandin reductase 3: PTGR3; prostaglandin reductase 1: PTGR1; prostaglandin reductase 2: PTGR2.
Leukotriene A4 => Leukotriene C4. Leukotriene A4 + Glutathione <=> Leukotriene C4 (R03059, EC 4.4.1.20). Catalysed by leukotriene-C4 synthase: LTC4S (105238479).
Leukotriene C4 => Leukotriene D4. Leukotriene C4 + H2O <=> Leukotriene D4 + L-Glutamate (R09875, EC 3.4.19.14). Catalysed by gamma-glutamyltranspeptidase / glutathione hydrolase / leukotriene-C4 hydrolase: GGT5 (100477159), GGT1 (100477414).
5(S)-HPETE => 5(S)-HETE. 2 Glutathione + 5(S)-HPETE <=> Glutathione disulfide + 5(S)-HETE + H2O (R07034, EC 1.11.1.12). Catalysed by phospholipid-hydroperoxide glutathione peroxidase: GPX4.
Arachidonate => 12(S)-HPETE. Arachidonate + Oxygen <=> 12(S)-HPETE (R01596, EC 1.13.11.31). Catalysed by arachidonate 12-lipoxygenase: ALOX12 (100471037).
12(S)-HPETE <=> Hepoxilin A3 (R07039, EC 5.4.4.7). Catalysed by hydroperoxy icosatetraenoate dehydratase/isomerase: ALOXE3 (100479842).
12(S)-HPETE <=> Hepoxilin B3 (R07040, EC 5.4.4.7). Catalysed by hydroperoxy icosatetraenoate dehydratase/isomerase: ALOXE3.
12(S)-HPETE => 12(S)-HETE. 2 Glutathione + 12(S)-HPETE <=> Glutathione disulfide + 12(S)-HETE + H2O (R13043, EC 1.11.1.12). Catalysed by phospholipid-hydroperoxide glutathione peroxidase: GPX4.
12(S)-HPETE => 12-OxoETE. 12(S)-HPETE <=> 12-OxoETE + H2O (R13045, EC 4.2.1.152). Catalysed by hydroperoxy icosatetraenoate dehydratase/isomerase: ALOXE3.
Arachidonate => 12(R)-HPETE. Arachidonate + Oxygen <=> 12(R)-HPETE (R07038, EC 1.13.11.-). Catalysed by arachidonate 12-lipoxygenase (R-type): ALOX12B (100474976).
12(R)-HPETE => 12-OxoETE. 12(R)-HPETE <=> 12-OxoETE + H2O (R13044, EC 4.2.1.152). Catalysed by hydroperoxy icosatetraenoate dehydratase/isomerase: ALOXE3.
Arachidonate => 20-HETE. Arachidonate + [Reduced NADPH---hemoprotein reductase] + Oxygen <=> 20-HETE + [Oxidized NADPH---hemoprotein reductase] + H2O (R07041, EC 1.14.14.80). Catalysed by long-chain fatty acid omega-monooxygenase: CYP2U1 (100467730); long-chain fatty acid omega-monooxygenase: 100470061.
Arachidonate => 19(S)-HETE. Arachidonate + [Reduced NADPH---hemoprotein reductase] + Oxygen <=> 19(S)-HETE + [Oxidized NADPH---hemoprotein reductase] + H2O (R07046, EC 1.14.14.1, 1.14.14.80, 1.14.14.-). Catalysed by cytochrome P450 family 2 subfamily E1: CYP2E1 (100472056); cytochrome P450 family 2 subfamily J: CYP2J2; long-chain fatty acid omega-monooxygenase: CYP2U1; long-chain fatty acid omega-monooxygenase: 100470061.
Arachidonate => 14,15-EET. Arachidonate + Oxygen + NADPH + H+ <=> 14,15-EET + NADP+ + H2O (R07048, EC 1.14.14.1). Catalysed by cytochrome P450 family 2 subfamily B: 100464347, 100471209; cytochrome P450 family 2 subfamily C: 100468534, 100470213, 100471407; cytochrome P450 family 2 subfamily J: CYP2J2.
14,15-EET => 14,15-DHET. 14,15-EET + H2O <=> 14,15-DHET (R07108, EC 3.3.2.10). Catalysed by soluble epoxide hydrolase / lipid-phosphate phosphatase: EPHX2 (100483572).
Arachidonate => 11,12-EET. Arachidonate + Oxygen + NADPH + H+ <=> 11,12-EET + NADP+ + H2O (R07050, EC 1.14.14.1). Catalysed by cytochrome P450 family 2 subfamily B: 100464347, 100471209; cytochrome P450 family 2 subfamily C: 100468534, 100470213, 100471407; cytochrome P450 family 2 subfamily J: CYP2J2; long-chain fatty acid omega-monooxygenase: 100470061.
11,12-EET => 11,12-DHET. 11,12-EET + H2O <=> 11,12-DHET (R07109, EC 3.3.2.10). Catalysed by soluble epoxide hydrolase / lipid-phosphate phosphatase: EPHX2.
Arachidonate => 8,9-EET. Arachidonate + Oxygen + NADPH + H+ <=> 8,9-EET + NADP+ + H2O (R07051, EC 1.14.14.1). Catalysed by cytochrome P450 family 2 subfamily B: 100464347, 100471209; cytochrome P450 family 2 subfamily C: 100468534, 100470213, 100471407; cytochrome P450 family 2 subfamily J: CYP2J2.
8,9-EET => 8,9-DHET. 8,9-EET + H2O <=> 8,9-DHET (R07110, EC 3.3.2.10). Catalysed by soluble epoxide hydrolase / lipid-phosphate phosphatase: EPHX2.
Arachidonate => 5,6-EET. Arachidonate + Oxygen + NADPH + H+ <=> 5,6-EET + NADP+ + H2O (R07052, EC 1.14.14.1). Catalysed by cytochrome P450 family 2 subfamily B: 100464347, 100471209; cytochrome P450 family 2 subfamily C: 100468534, 100470213, 100471407; cytochrome P450 family 2 subfamily J: CYP2J2.
5,6-EET => 5,6-DHET. 5,6-EET + H2O <=> 5,6-DHET (R07111, EC 3.3.2.10). Catalysed by soluble epoxide hydrolase / lipid-phosphate phosphatase: EPHX2.
Arachidonate => 8(S)-HPETE. Arachidonate + Oxygen <=> 8(S)-HPETE (R07053, EC 1.13.11.-). Catalysed by arachidonate 15-lipoxygenase (second type) / 8-lipoxygenase (S-type): ALOX15B.
Arachidonate => 16(R)-HETE. Arachidonate + Oxygen + NADPH + H+ <=> 16(R)-HETE + NADP+ + H2O (R07054, EC 1.14.14.1). Catalysed by cytochrome P450 family 2 subfamily C: 100468534, 100470213, 100471407.

## Compounds on the reference map, across all species
Phosphatidylcholine; Arachidonate; Prostaglandin H2; Prostaglandin E2; Prostaglandin F2alpha; Prostaglandin D2; Leukotriene A4; Prostaglandin I2; Leukotriene B4; Leukotriene C4; Thromboxane A2; 20-Hydroxyleukotriene E4; 15-OxoETE; (5Z)-11alpha-Hydroxy-9,15-dioxoprostanoate; (5Z,13E)-11alpha-Hydroxy-9,15-dioxoprost-5,13-dienoate; (15S)-15-Hydroxy-5,8,11-cis-13-trans-eicosatetraenoate; (5Z,13E)-9alpha-Hydroxy-11,15-dioxoprosta-5,13-dienoate; 5(S)-HETE; 8(R)-HPETE; (5Z,13E)-6,9alpha-Epoxy-11alpha-hydroxy-15-oxoprosta-5,13-dienoate; 20-OH-Leukotriene B4; 5(S)-HPETE; 12-Keto-leukotriene B4; 20-COOH-Leukotriene B4; Leukotriene D4; Leukotriene E4; Prostaglandin A2; Prostaglandin B2; Prostaglandin C2; Prostaglandin G2; Prostaglandin J2; Delta-12-Prostaglandin J2; 11-epi-Prostaglandin F2alpha; 15-Keto-prostaglandin F2alpha; 6-Keto-prostaglandin F1alpha; 6-Keto-prostaglandin E1; Thromboxane B2; 11-Dehydro-thromboxane B2; 12(S)-HPETE; 15(S)-HPETE; Lipoxin A4; Lipoxin B4; Leukotriene F4; 9,11,15-Trihydroxy-prosta-5,13-dien-1-oic acid; 15-Deoxy-Delta12,14-PGJ2; 5-OxoETE; 20-HETE; 19(S)-HETE; 5,6-EET; 8,9-EET; 11,12-EET; 14,15-EET; 5,6-DHET; 8,9-DHET; 11,12-DHET; 14,15-DHET; 8(S)-HETE; 12(S)-HETE; 16(R)-HETE; 9(S)-HETE; 11(R)-HETE; 15H-11,12-EETA; 11,12,15-THETA; 2,3-Dinor-8-iso prostaglandin F2alpha; 2,3-Dinor-8-iso prostaglandin F1alpha; 12-OxoETE; Hepoxilin A3; Trioxilin A3; Hepoxilin B3; Trioxilin B3; 12(R)-HPETE; 11H-14,15-EETA; 11,14,15-THETA; 5,6-Epoxytetraene; 11(R)-HPETE; 9(S)-HPETE; 12(R)-HETE; 8(S)-HPETE; 8(R)-HETE

## Related pathways
Linoleic acid metabolism
